L-homocysteine biosynthesis in Leptolyngbya boryana NIES-2135

Class: Amino-acid biosynthesis. Proteins placed by automatic annotation (unreviewed entries).

Sub-pathway: L-homocysteine from S-adenosyl-L-homocysteine
Step 1 of 1: adenosylhomocysteinase (EC 3.13.2.1). Genes: ahcY (NIES2135_12020, A0A1Z4JC54)
  S-adenosyl-L-homocysteine + H2O = L-homocysteine + adenosine [RHEA:21708]
